Organism: Kitasatospora griseola. Proteins placed by automatic annotation (unreviewed entries).

Other members. Genes: TR51_28520 (A0A0D0PJZ8)

Pathway: UDP-alpha-D-xylose biosynthesis (nucleotide-sugar biosynthesis) in Kitasatospora griseola.
